A KEGG organism pathway
Organism: Rickettsia conorii (Prokaryotes > Bacteria > Alphaproteobacteria > Rickettsia)
Derived from the reference map by orthology, which does not show that the pathway is active here.

Reaction sequence 1:
(1) Acetyl-CoA + Oxaloacetate <=> Citrate. Citrate + CoA <=> Acetyl-CoA + H2O + Oxaloacetate (R00351, EC 2.3.3.1). Catalysed by citrate synthase: gltA (RC1308).
(2) Citrate <=> Isocitrate. Citrate <=> cis-Aconitate + H2O (R01325, EC 4.2.1.3). Catalysed by aconitate hydratase: acnA (RC1233). Then: Isocitrate <=> cis-Aconitate + H2O (R01900, EC 4.2.1.3). Catalysed by aconitate hydratase: acnA. Alternatively: Citrate <=> Isocitrate (R01324, EC 4.2.1.3). Catalysed by aconitate hydratase: acnA.
(3) Isocitrate => 2-Oxoglutarate. Isocitrate + NADP+ <=> Oxalosuccinate + NADPH + H+ (R01899, EC 1.1.1.42). Catalysed by isocitrate dehydrogenase: icd (RC0353). Then: Oxalosuccinate <=> 2-Oxoglutarate + CO2 (R00268, EC 1.1.1.42). Catalysed by isocitrate dehydrogenase: icd. Alternatively: Isocitrate + NADP+ <=> 2-Oxoglutarate + CO2 + NADPH + H+ (R00267, EC 1.1.1.42). Catalysed by isocitrate dehydrogenase: icd.
(4) 2-Oxoglutarate + Enzyme N6-(lipoyl)lysine => [Dihydrolipoyllysine-residue succinyltransferase] S-succinyldihydrolipoyllysine. 2-Oxoglutarate + Thiamin diphosphate <=> 3-Carboxy-1-hydroxypropyl-ThPP + CO2 (R00621, EC 1.2.4.2). Catalysed by 2-oxoglutarate dehydrogenase E1 component: sucA (RC0227). Then: 3-Carboxy-1-hydroxypropyl-ThPP + Enzyme N6-(lipoyl)lysine <=> [Dihydrolipoyllysine-residue succinyltransferase] S-succinyldihydrolipoyllysine + Thiamin diphosphate (R03316, EC 1.2.4.2). Catalysed by 2-oxoglutarate dehydrogenase E1 component: sucA. Alternatively: 2-Oxoglutarate + Enzyme N6-(lipoyl)lysine <=> [Dihydrolipoyllysine-residue succinyltransferase] S-succinyldihydrolipoyllysine + CO2 (R01700, EC 1.2.4.2). Catalysed by 2-oxoglutarate dehydrogenase E1 component: sucA.
(5) [Dihydrolipoyllysine-residue succinyltransferase] S-succinyldihydrolipoyllysine <=> Succinyl-CoA + Enzyme N6-(dihydrolipoyl)lysine. Succinyl-CoA + Enzyme N6-(dihydrolipoyl)lysine <=> CoA + [Dihydrolipoyllysine-residue succinyltransferase] S-succinyldihydrolipoyllysine (R02570, EC 2.3.1.61). Catalysed by 2-oxoglutarate dehydrogenase E2 component (dihydrolipoamide succinyltransferase): sucB (RC0226).
(6) Enzyme N6-(dihydrolipoyl)lysine <=> Enzyme N6-(lipoyl)lysine. Enzyme N6-(dihydrolipoyl)lysine + NAD+ <=> Enzyme N6-(lipoyl)lysine + NADH + H+ (R07618, EC 1.8.1.4). Catalysed by dihydrolipoyl dehydrogenase: pdhD (RC0693), pdhD (RC1239).
(7) Succinyl-CoA <=> Succinate. ATP + Succinate + CoA <=> ADP + Orthophosphate + Succinyl-CoA (R00405, EC 6.2.1.5). Catalysed by succinyl-CoA synthetase alpha subunit: sucD (RC0598); succinyl-CoA synthetase beta subunit: sucC (RC0599).
(8) Succinate <=> Fumarate. Quinone + Succinate <=> Hydroquinone + Fumarate (R02164, EC 1.3.5.1). Catalysed by succinate dehydrogenase flavoprotein subunit: sdhA (RC0170); succinate dehydrogenase iron-sulfur subunit: sdhB (RC0069); succinate dehydrogenase cytochrome b subunit: sdhC (RC0168); succinate dehydrogenase membrane anchor subunit: sdhD (RC0169).
(9) Fumarate <=> (S)-Malate. (S)-Malate <=> Fumarate + H2O (R01082, EC 4.2.1.2). Catalysed by fumarate hydratase, class II: fumC (RC1012).
(10) (S)-Malate <=> Oxaloacetate. (S)-Malate + NAD+ <=> Oxaloacetate + NADH + H+ (R00342, EC 1.1.1.37). Catalysed by malate dehydrogenase: mdh (RC0520).

Reaction sequence 2:
(1) Pyruvate + Thiamin diphosphate => 2-(alpha-Hydroxyethyl)thiamine diphosphate. Pyruvate + Thiamin diphosphate <=> 2-(alpha-Hydroxyethyl)thiamine diphosphate + CO2 (R00014, EC 1.2.4.1). Catalysed by pyruvate dehydrogenase E1 component subunit alpha: pdhA (RC0347); pyruvate dehydrogenase E1 component subunit beta: pdhB (RC0348).
(2) 2-(alpha-Hydroxyethyl)thiamine diphosphate + Enzyme N6-(lipoyl)lysine <=> [Dihydrolipoyllysine-residue acetyltransferase] S-acetyldihydrolipoyllysine + Thiamin diphosphate (R03270, EC 1.2.4.1). Catalysed by pyruvate dehydrogenase E1 component subunit alpha: pdhA; pyruvate dehydrogenase E1 component subunit beta: pdhB.
(3) [Dihydrolipoyllysine-residue acetyltransferase] S-acetyldihydrolipoyllysine <=> Acetyl-CoA + Enzyme N6-(dihydrolipoyl)lysine. Acetyl-CoA + Enzyme N6-(dihydrolipoyl)lysine <=> CoA + [Dihydrolipoyllysine-residue acetyltransferase] S-acetyldihydrolipoyllysine (R02569, EC 2.3.1.12). Catalysed by pyruvate dehydrogenase E2 component (dihydrolipoyllysine-residue acetyltransferase): pdhC (RC0764).
  Alternative to steps 1-3: Pyruvate => Acetyl-CoA. Pyruvate + CoA + NAD+ <=> Acetyl-CoA + CO2 + NADH + H+ (R00209, EC 1.2.1.104). Catalysed by pyruvate dehydrogenase E1 component subunit alpha: pdhA; pyruvate dehydrogenase E1 component subunit beta: pdhB; dihydrolipoyl dehydrogenase: pdhD; pyruvate dehydrogenase E2 component (dihydrolipoyllysine-residue acetyltransferase): pdhC.
(4) Enzyme N6-(dihydrolipoyl)lysine <=> Enzyme N6-(lipoyl)lysine. Reaction R07618 (pdhD), as in step 6 of reaction sequence 1.

Compounds on the reference map, across all species:
Pyruvate; Acetyl-CoA; 2-Oxoglutarate; Oxaloacetate; Succinate; Thiamin diphosphate; Phosphoenolpyruvate; Succinyl-CoA; Fumarate; (S)-Malate; Citrate; Isocitrate; cis-Aconitate; 2-(alpha-Hydroxyethyl)thiamine diphosphate; Oxalosuccinate; 3-Carboxy-1-hydroxypropyl-ThPP; Enzyme N6-(lipoyl)lysine; Enzyme N6-(dihydrolipoyl)lysine; [Dihydrolipoyllysine-residue succinyltransferase] S-succinyldihydrolipoyllysine; [Dihydrolipoyllysine-residue acetyltransferase] S-acetyldihydrolipoyllysine

The pathway described above: Citrate cycle (TCA cycle) - Rickettsia conorii
KEGG pathway rco00020
Class: Metabolism > Carbohydrate metabolism

The citrate cycle (TCA cycle, Krebs cycle) is an important aerobic pathway for the final steps of the oxidation of carbohydrates and fatty acids. The cycle starts with acetyl-CoA, the activated form of acetate, derived from glycolysis and pyruvate oxidation for carbohydrates and from beta oxidation of fatty acids. The two-carbon acetyl group in acetyl-CoA is transferred to the four-carbon compound of oxaloacetate to form the six-carbon compound of citrate. In a series of reactions two carbons in citrate are oxidized to CO2 and the reaction pathway supplies NADH for use in the oxidative phosphorylation and other metabolic processes. The pathway also supplies important precursor metabolites including 2-oxoglutarate. At the end of the cycle the remaining four-carbon part is transformed back to oxaloacetate. According to the genome sequence data, many organisms seem to lack genes for the full cycle, but contain genes for specific segments.

Modules complete in this genome:
  Citrate cycle, first carbon oxidation, oxaloacetate => 2-oxoglutarate (M00010)
  Citrate cycle, second carbon oxidation, 2-oxoglutarate => oxaloacetate (M00011)
  Citrate cycle (TCA cycle, Krebs cycle) (M00009)
  Pyruvate oxidation, pyruvate => acetyl-CoA (M00307)

Related pathways:
  Glycolysis / Gluconeogenesis; Fatty acid biosynthesis; Fatty acid degradation; Oxidative phosphorylation; Arginine biosynthesis; Alanine, aspartate and glutamate metabolism; Valine, leucine and isoleucine degradation; Tyrosine metabolism; D-Amino acid metabolism; Glyoxylate and dicarboxylate metabolism
